Glutamine biosynthesis in Desulfofustis limnaeus PPLL

Genome GCF_023169885.1 (Thermodesulfobacteriota); 6 of 6 orthologous groups present.

- GdhA, Glutamate dehydrogenase (COG0334; EC 1.4.1.2;EC 1.4.1.4): DPPLL_RS15790 (WP_284152143.1, 441 aa), DPPLL_RS16285 (WP_284152238.1, 451 aa)
  L-glutamate + NAD(+) + H2O = 2-oxoglutarate + NH4(+) + NADH + H(+); L-glutamate + NADP(+) + H2O = 2-oxoglutarate + NH4(+) + NADPH + H(+)
- GlnA, Glutamine synthetase (COG0174; EC 6.3.1.2): DPPLL_RS10410 (WP_284151125.1, 470 aa), DPPLL_RS13970 (WP_284151803.1, 435 aa), DPPLL_RS14100 (WP_284151823.1, 443 aa)
  L-glutamate + NH4(+) + ATP = L-glutamine + ADP + phosphate + H(+)
- GltB1, Glutamate synthase domain 1 (COG0067; EC 1.4.1.13): DPPLL_RS10875 (WP_284151213.1, 380 aa), DPPLL_RS14400 (WP_284151881.1, 1486 aa)
  2 L-glutamate + NADP(+) = L-glutamine + 2-oxoglutarate + NADPH + H(+)
- GltB2, Glutamate synthase domain 2 (COG0069; EC 1.4.1.13): DPPLL_RS00340 (WP_284152844.1, 546 aa), DPPLL_RS10880 (WP_284151214.1, 546 aa), DPPLL_RS14400 (WP_284151881.1, 1486 aa)
  2 L-glutamate + NADP(+) = L-glutamine + 2-oxoglutarate + NADPH + H(+)
- GltB3, Glutamate synthase domain 3 (COG0070; EC 1.4.1.13): DPPLL_RS10885 (WP_284151215.1, 777 aa), DPPLL_RS14400 (WP_284151881.1, 1486 aa)
  2 L-glutamate + NADP(+) = L-glutamine + 2-oxoglutarate + NADPH + H(+)
- GltD, NADPH-dependent glutamate synthase small chain (COG0493; EC 1.4.1.13): DPPLL_RS03180 (WP_284153360.1, 761 aa), DPPLL_RS10885 (WP_284151215.1, 777 aa), DPPLL_RS13300 (WP_284151675.1, 674 aa), DPPLL_RS13445 (WP_284151704.1, 468 aa), DPPLL_RS14395 (WP_284151880.1, 471 aa), DPPLL_RS16710 (WP_284152322.1, 592 aa), DPPLL_RS18230 (WP_284152603.1, 711 aa)
  2 L-glutamate + NADP(+) = L-glutamine + 2-oxoglutarate + NADPH + H(+)
